Integrated stress response (ISR) signaling pathway - Paroceanicella profunda
KEGG pathway ppru04156
Organism: Paroceanicella profunda (Prokaryotes > Bacteria > Alphaproteobacteria > Paroceanicella)
The steps and any description are KEGG's general ones. This genome's genes are matched to them by orthology.
Class: Cellular Processes > Cell growth and death

## Genes
  FDP22_04465: tRNA-Met [K14230]
  FDP22_06045: tRNA-Met [K14230]
  FDP22_10170: tRNA-Met [K14230]
  FDP22_12425: tRNA-Met [K14230]
  FDP22_17715: tRNA-Met [K14230]
  FDP22_20510: tRNA-Met [K14230]
  dnaK (FDP22_03200): molecular chaperone DnaK [K04043]
  groL (FDP22_11170): chaperonin GroEL [K04077; EC 5.6.1.7]
  groL (FDP22_16580): chaperonin GroEL [K04077; EC 5.6.1.7]
  FDP22_05735: gamma-glutamylcyclotransferase [K07232; EC 4.3.2.7]
  FDP22_08560: gamma-glutamylcyclotransferase [K07232; EC 4.3.2.7]
